Glycine biosynthesis in Collimonas fungivorans Ter331

Class: Amino-acid biosynthesis. Proteins placed by automatic annotation (unreviewed entries).

Sub-pathway: glycine from L-serine
Step 1 of 1: glycine hydroxymethyltransferase (EC 2.1.2.1). Genes: glyA (CFU_3106, G0ACQ7), glyA (CFU_3400, G0AD40)
  (6R)-5,10-methylene-5,6,7,8-tetrahydrofolate + glycine + H2O = (6S)-5,6,7,8-tetrahydrofolate + L-serine [RHEA:15481]
